# Toluene degradation - Nostoc flagelliforme
KEGG pathway nfl00623
Organism: Nostoc flagelliforme (Prokaryotes > Bacteria > Cyanobacteriota > Nostoc)
The steps and any description are KEGG's general ones. This genome's genes are matched to them by orthology.
Class: Metabolism > Xenobiotics biodegradation and metabolism

## Reactions
3-Chloro-2-methyldienelactone => 3-Chloro-2-methylmaleylacetate. 3-Chloro-2-methyldienelactone + H2O <=> 3-Chloro-2-methylmaleylacetate (R09220, EC 3.1.1.45). Catalysed by carboxymethylenebutenolidase: COO91_02373, COO91_03496, COO91_05538, COO91_08768, COO91_08809.
2-Chloro-5-methyl-cis-dienelactone => 2-Chloro-5-methylmaleylacetate. 2-Chloro-5-methyl-cis-dienelactone + H2O <=> 2-Chloro-5-methylmaleylacetate (R09222, EC 3.1.1.45). Catalysed by carboxymethylenebutenolidase: COO91_02373, COO91_03496, COO91_05538, COO91_08768, COO91_08809.
